Lipid metabolism > fatty acid biosynthesis > endoplasmic reticulum-localized fatty acid elongase (FAE) system > fatty acid elongation complex
Carpinus fangiana, MapMan bin assignment (PLAZA 5.0)

Identifier: 5.1.6.1
Parent bin: Lipid metabolism > fatty acid biosynthesis > endoplasmic reticulum-localized fatty acid elongase (FAE) system
Child terms with annotated genes: Lipid metabolism > fatty acid biosynthesis > endoplasmic reticulum-localized fatty acid elongase (FAE) system > fatty acid elongation complex > 3-ketoacyl-CoA reductase (KCR) (6); Lipid metabolism > fatty acid biosynthesis > endoplasmic reticulum-localized fatty acid elongase (FAE) system > fatty acid elongation complex > 3-hydroxyacyl-CoA dehydratase (HCD) (1); Lipid metabolism > fatty acid biosynthesis > endoplasmic reticulum-localized fatty acid elongase (FAE) system > fatty acid elongation complex > enoyl-CoA reductase (ECR) (1); Lipid metabolism > fatty acid biosynthesis > endoplasmic reticulum-localized fatty acid elongase (FAE) system > fatty acid elongation complex > condensing enzyme activities (21)

Lipid metabolism > fatty acid biosynthesis > endoplasmic reticulum-localized fatty acid elongase (FAE) system > fatty acid elongation complex > 3-ketoacyl-CoA reductase (KCR) (6):
Cfa009272, Cfa009273, Cfa009274, Cfa009275, Cfa009276, Cfa024748

Lipid metabolism > fatty acid biosynthesis > endoplasmic reticulum-localized fatty acid elongase (FAE) system > fatty acid elongation complex > 3-hydroxyacyl-CoA dehydratase (HCD) (1):
- Cfa006886

Lipid metabolism > fatty acid biosynthesis > endoplasmic reticulum-localized fatty acid elongase (FAE) system > fatty acid elongation complex > enoyl-CoA reductase (ECR) (1):
Cfa001478

Lipid metabolism > fatty acid biosynthesis > endoplasmic reticulum-localized fatty acid elongase (FAE) system > fatty acid elongation complex > condensing enzyme activities (21):
Cfa005529, Cfa005970, Cfa015401, Cfa001551, Cfa002315, Cfa020033, Cfa008246, Cfa021433, Cfa012878, Cfa003321, Cfa022671, Cfa018161, Cfa021305, Cfa013192, Cfa020332, Cfa020331, Cfa020330, Cfa003748, Cfa005518, Cfa018599, Cfa008406
